Target: NUCB1
Organism: Homo sapiens
Evidence: text mining, prediction, high-throughput screens or automatic expansion of pathway diagrams; not curated as such by hand
Identifier: Q02818
Protein name: Nucleobindin-1

Text-mined or predicted regulation:
1. Transcription factors without a cited paper, each regulates transcription of NUCB1: CEBPA, CTCF, E2F1, FOS, HNF4A, SPI1 [PAZAR, DoRothEA confidence D]; CREB3L1, DEAF1, NR2C2, SIX5, ZBTB11 [ReMap, DoRothEA confidence D]; ETS1 [PAZAR, ReMap, DoRothEA confidence B]; STAT1 [ENCODE-proximal, PAZAR, DoRothEA confidence D]; ZNF143 [HOCOMOCO, ReMap, DoRothEA confidence C]